NAD(+) biosynthesis in Fuscovulum blasticum DSM 2131

Class: Cofactor biosynthesis. Proteins placed by automatic annotation (unreviewed entries).

Sub-pathway: nicotinate D-ribonucleotide from nicotinate
Step 1 of 1: nicotinate phosphoribosyltransferase (EC 6.3.4.21). Genes: pncB (C5F44_00670, A0A2T4JF20)
  5-phospho-alpha-D-ribose 1-diphosphate + nicotinate + ATP + H2O = nicotinate beta-D-ribonucleotide + ADP + phosphate + diphosphate [RHEA:36163]

Sub-pathway: deamido-NAD(+) from nicotinate D-ribonucleotide
Step 1 of 1: nicotinate-nucleotide adenylyltransferase (EC 2.7.7.18). Genes: nadD (C5F44_04215, A0A2T4JCE7)
  nicotinate beta-D-ribonucleotide + ATP + H(+) = deamido-NAD(+) + diphosphate [RHEA:22860]

Sub-pathway: NAD(+) from deamido-NAD(+) (L-Gln route)
Step 1 of 1: NAD(+) synthase (glutamine-hydrolyzing) (EC 6.3.5.1). Genes: nadE (C5F44_04970, A0A2T4JCT3)
  deamido-NAD(+) + L-glutamine + ATP + H2O = L-glutamate + AMP + diphosphate + NAD(+) + H(+) [RHEA:24384]

Sub-pathway: quinolinate from L-kynurenine
Step 2 of 3: kynureninase (EC 3.7.1.3). Genes: kynU (C5F44_12290, A0A2T4J7E9)
  L-kynurenine + H2O = anthranilate + L-alanine + H(+) [RHEA:16813]
  3-hydroxy-L-kynurenine + H2O = 3-hydroxyanthranilate + L-alanine + H(+) [RHEA:25143]
